Organism: Shewanella livingstonensis. Proteins placed by automatic annotation (unreviewed entries).

Sub-pathway: chorismate from D-erythrose 4-phosphate and phosphoenolpyruvate
Step 1 of 7: 3-deoxy-7-phosphoheptulonate synthase (EC 2.5.1.54). Genes: EGC82_09660 (A0A3G8LTV8), EGC82_16755 (A0A3G8LXW0), EGC82_18460 (A0A3G8M0A8)
  D-erythrose 4-phosphate + phosphoenolpyruvate + H2O = 7-phospho-2-dehydro-3-deoxy-D-arabino-heptonate + phosphate [RHEA:14717]
Step 2 of 7: 3-dehydroquinate synthase (EC 4.2.3.4). Genes: aroB (EGC82_03340, A0A3G8LSW4)
  7-phospho-2-dehydro-3-deoxy-D-arabino-heptonate = 3-dehydroquinate + phosphate [RHEA:21968]
Step 3 of 7: 3-dehydroquinate dehydratase (EC 4.2.1.10). Genes: aroQ (EGC82_19910, A0A3G8LYH9)
  3-dehydroquinate = 3-dehydroshikimate + H2O [RHEA:21096]
Step 4 of 7: shikimate dehydrogenase (NADP(+)) (EC 1.1.1.25). Genes: aroE (EGC82_01285, A0A3G8LP09)
  shikimate + NADP(+) = 3-dehydroshikimate + NADPH + H(+) [RHEA:17737]
Step 5 of 7: shikimate kinase (EC 2.7.1.71). Genes: aroK (EGC82_03335, A0A3G8LQS0)
  shikimate + ATP = 3-phosphoshikimate + ADP + H(+) [RHEA:13121]
Step 6 of 7: 3-phosphoshikimate 1-carboxyvinyltransferase (EC 2.5.1.19). Genes: aroA (EGC82_10560, A0A3G8LUL1)
  3-phosphoshikimate + phosphoenolpyruvate = 5-O-(1-carboxyvinyl)-3-phosphoshikimate + phosphate [RHEA:21256]
Step 7 of 7: chorismate synthase (EC 4.2.3.5). Genes: aroC (EGC82_15165, A0A3G8LY01)
  5-O-(1-carboxyvinyl)-3-phosphoshikimate = chorismate + phosphate [RHEA:21020]

Pathway: chorismate biosynthesis (metabolic intermediate biosynthesis) in Shewanella livingstonensis.
